N(7)-methylguanine-tRNA biosynthesis in Microbacterium pygmaeum

Class: tRNA modification. Proteins placed by automatic annotation (unreviewed entries).

Member: tRNA (guanine(46)-N(7))-methyltransferase (EC 2.1.1.33). Genes: trmB (SAMN04489810_3053, A0A1G8CFR4)
  guanosine(46) in tRNA + S-adenosyl-L-methionine = N(7)-methylguanosine(46) in tRNA + S-adenosyl-L-homocysteine [RHEA:42708]
